Selenocompound metabolism - Paracoccus aminophilus
KEGG pathway pami00450
Organism: Paracoccus aminophilus (Prokaryotes > Bacteria > Alphaproteobacteria > Paracoccus)
Projected from a reference pathway through KEGG orthologs, so not all of it need apply to this organism.
Class: Metabolism > Metabolism of other amino acids

Reactions
* L-Selenocysteine => L-Alanine + Hydrogen selenide. L-Selenocysteine + Reduced acceptor <=> Hydrogen selenide + L-Alanine + Acceptor (R03599, EC 4.4.1.16). Catalysed by cysteine desulfurase / selenocysteine lyase: JCM7686_2030.
* Hydrogen selenide => Selenophosphoric acid. ATP + Hydrogen selenide + H2O <=> AMP + Selenophosphoric acid + Orthophosphate (R03595, EC 2.7.9.3). Catalysed by selenide, water dikinase: JCM7686_3280.
* L-Seryl-tRNA(Sec) + Selenophosphoric acid => L-Selenocysteinyl-tRNA(Sec). L-Seryl-tRNA(Sec) + Selenophosphoric acid <=> L-Selenocysteinyl-tRNA(Sec) + Orthophosphate (R08219, EC 2.9.1.1). Catalysed by L-seryl-tRNA(Ser) seleniumtransferase: JCM7686_3475.
* Selenate => Adenylyl selenate. ATP + Selenate <=> Diphosphate + Adenylyl selenate (R04929, EC 2.7.7.4). Catalysed by bifunctional enzyme CysN/CysC: JCM7686_pAMI6p040; sulfate adenylyltransferase subunit 2: JCM7686_pAMI6p039.
* L-Selenocystathionine => Selenohomocysteine. L-Selenocystathionine + H2O <=> Selenohomocysteine + Ammonia + Pyruvate (R04941, EC 4.4.1.13). Catalysed by cysteine-S-conjugate beta-lyase: JCM7686_0453.
* Selenohomocysteine => L-Selenomethionine. Selenohomocysteine + 5-Methyltetrahydropteroyltri-L-glutamate <=> L-Selenomethionine + Tetrahydropteroyltri-L-glutamate (R09365, EC 2.1.1.13, 2.1.1.14). Catalysed by 5-methyltetrahydrofolate--homocysteine methyltransferase: JCM7686_2419, JCM7686_2047; 5-methyltetrahydropteroyltriglutamate--homocysteine methyltransferase: JCM7686_1414.
* L-Selenomethionine => Methaneselenol. L-Selenomethionine + H2O <=> Methaneselenol + Ammonia + 2-Oxobutanoate (R04770, EC 4.4.1.11). Catalysed by methionine-gamma-lyase: JCM7686_pAMI1p081.
* L-Selenomethionine => Selenomethionyl-tRNA(Met). ATP + L-Selenomethionine + tRNA(Met) <=> AMP + Diphosphate + Selenomethionyl-tRNA(Met) (R04773, EC 6.1.1.10). Catalysed by methionyl-tRNA synthetase: JCM7686_3064.
* Selenite => Hydrogen selenide. Hydrogen selenide + 3 NADP+ + 3 H2O <=> Selenite + 3 NADPH + 5 H+ (R03596, EC 1.8.1.9). Catalysed by thioredoxin reductase (NADPH): JCM7686_2469.
* Methylselenic acid => Methaneselenol. 2 NADPH + 2 H+ + Methylselenic acid <=> 2 NADP+ + 2 H2O + Methaneselenol (R09372, EC 1.8.1.9). Catalysed by thioredoxin reductase (NADPH): JCM7686_2469.
